Creatine biosynthesis in Geospiza fortis

Class: Amine and polyamine biosynthesis. Proteins placed by automatic annotation (unreviewed entries).

Sub-pathway: creatine from L-arginine and glycine
Step 1 of 2: glycine amidinotransferase (EC 2.1.4.1). Genes: GATM (A0A8N5EPT1)
  L-arginine + glycine = guanidinoacetate + L-ornithine [RHEA:13201]

Not placed at a step:
Other members. Genes: GAMT (A0A8N5I3H5)
